A KEGG organism pathway
Organism: Pseudomonas tohonis (Prokaryotes > Bacteria > other Gammaproteobacteria > Pseudomonas)
Projected from a reference pathway through KEGG orthologs, so not all of it need apply to this organism.

Reaction sequence 1
1) Hydroxyproline <=> cis-4-Hydroxy-D-proline (R03296, EC 5.1.1.8). Catalysed by 4-hydroxyproline epimerase: TUM18999_27450.
2) cis-4-Hydroxy-D-proline => 1-Pyrroline-4-hydroxy-2-carboxylate. cis-4-Hydroxy-D-proline + Acceptor <=> 1-Pyrroline-4-hydroxy-2-carboxylate + Reduced acceptor (R11428, EC 1.5.99.-). Catalysed by D-hydroxyproline dehydrogenase: TUM18999_27480.
3) 1-Pyrroline-4-hydroxy-2-carboxylate => 2,5-Dioxopentanoate. 1-Pyrroline-4-hydroxy-2-carboxylate + H2O <=> 2,5-Dioxopentanoate + Ammonia (R02280, EC 3.5.4.22). Catalysed by 1-pyrroline-4-hydroxy-2-carboxylate deaminase: dapA_1 (TUM18999_27460).
4) 2,5-Dioxopentanoate => 2-Oxoglutarate. 2,5-Dioxopentanoate + NADP+ + H2O <=> 2-Oxoglutarate + NADPH + H+ (R00264, EC 1.2.1.26). Catalysed by 2,5-dioxopentanoate dehydrogenase: TUM18999_27470.

Reaction sequence 2
1) D-Arginine => 5-Guanidino-2-oxopentanoate. D-Arginine + Acceptor + H2O <=> 5-Guanidino-2-oxopentanoate + Ammonia + Reduced acceptor (R11018, EC 1.4.99.6). Catalysed by D-arginine dehydrogenase: dauA (TUM18999_49980).
2) 5-Guanidino-2-oxopentanoate => L-Arginine. 5-Guanidino-2-oxopentanoate + NADH + H+ + Ammonia <=> L-Arginine + NAD+ + H2O (R11031, EC 1.4.1.25). Catalysed by L-arginine dehydrogenase: dauB (TUM18999_49970). Alternatively: 5-Guanidino-2-oxopentanoate + NADPH + H+ + Ammonia <=> L-Arginine + NADP+ + H2O (R11032, EC 1.4.1.25). Catalysed by L-arginine dehydrogenase: dauB.

Further reactions
L-Arginine <=> D-Arginine (R00567, EC 5.1.1.10). Catalysed by amino-acid racemase: TUM18999_55740; amino-acid racemase: alr-3 (TUM18999_37360).
L-Alanine <=> D-Alanine (R00401, EC 5.1.1.1). Catalysed by alanine racemase: alr_2 (TUM18999_54830), alr_1 (TUM18999_01900).
D-Alanine => D-Alanyl-D-alanine. ATP + 2 D-Alanine <=> ADP + Orthophosphate + D-Alanyl-D-alanine (R01150, EC 6.3.2.4). Catalysed by D-alanine-D-alanine ligase: ddlB (TUM18999_13430).
L-Glutamine <=> D-Glutamine (R00579, EC 5.1.1.10). Catalysed by amino-acid racemase: TUM18999_55740; amino-acid racemase: alr-3.
D-Glutamine => D-Glutamate. D-Glutamine + H2O <=> D-Glutamate + Ammonia (R01579, EC 3.5.1.2). Catalysed by glutaminase: glsA (TUM18999_19150).
D-Glutamate => UDP-N-acetylmuramoyl-L-alanyl-D-glutamate. ATP + UDP-N-acetylmuramoyl-L-alanine + D-Glutamate <=> ADP + Orthophosphate + UDP-N-acetylmuramoyl-L-alanyl-D-glutamate (R02783, EC 6.3.2.9). Catalysed by UDP-N-acetylmuramoylalanine--D-glutamate ligase: murD (TUM18999_13390).
L-Glutamate <=> D-Glutamate (R00260, EC 5.1.1.3). Catalysed by glutamate racemase: murI (TUM18999_51480).
L-Serine <=> D-Serine (R00589, EC 5.1.1.10). Catalysed by amino-acid racemase: TUM18999_55740; amino-acid racemase: alr-3.
L-Ornithine <=> D-Ornithine (R00672, EC 5.1.1.10). Catalysed by amino-acid racemase: TUM18999_55740; amino-acid racemase: alr-3.
D-Phenylalanine => Phenylpyruvate. D-Phenylalanine + H2O + Quinone <=> Phenylpyruvate + Ammonia + Hydroquinone (R01374, EC 1.4.5.1). Catalysed by D-amino-acid dehydrogenase: dadA (TUM18999_01920).
L-Cysteine <=> D-Cysteine (R00903, EC 5.1.1.10). Catalysed by amino-acid racemase: TUM18999_55740; amino-acid racemase: alr-3.
D-Cysteine => Pyruvate. D-Cysteine + H2O <=> Hydrogen sulfide + Ammonia + Pyruvate (R01874, EC 4.4.1.15). Catalysed by D-cysteine desulfhydrase: TUM18999_58980.
LL-2,6-Diaminoheptanedioate <=> meso-2,6-Diaminoheptanedioate (R02735, EC 5.1.1.7). Catalysed by diaminopimelate epimerase: dapF_1 (TUM18999_03340), dapF_2 (TUM18999_09210).
meso-2,6-Diaminoheptanedioate => L-Lysine. meso-2,6-Diaminoheptanedioate <=> L-Lysine + CO2 (R00451, EC 4.1.1.20). Catalysed by diaminopimelate decarboxylase: lysA (TUM18999_03350).
L-Lysine <=> D-Lysine (R00460, EC 5.1.1.10). Catalysed by amino-acid racemase: TUM18999_55740; amino-acid racemase: alr-3.

This pathway is D-Amino acid metabolism - Pseudomonas tohonis.
KEGG pathway ptw00470
Class: Metabolism > Metabolism of other amino acids

Modules complete in this genome
D-Arginine racemization, D-arginine => L-arginine (M00947)
Hydroxyproline degradation, trans-4-hydroxy-L-proline => 2-oxoglutarate (M00948)
